MapMan bin: Vesicle trafficking > Golgi-ER retrograde trafficking > vesicle tethering > COG tethering complex > component COG5
Species: Hordeum vulgare
Database: MapMan bin assignment (PLAZA 5.0)
Identifier: 22.2.3.1.5
Parent bin: Vesicle trafficking > Golgi-ER retrograde trafficking > vesicle tethering > COG tethering complex

Genes assigned to this bin (1):
- Horvu_MOREX_1H01G363600
